Organism: Rattus norvegicus (translated from human by orthology)

Regulation collected from pathway and interaction resources:
- A0A0G2JSI8 regulates transcription of [this gene product] [HTRIdb; PMID 20610535]
- Binding partners, no direction known: Trip13 [HPRD, HuRI, IntAct; PMID 16189514, 19060904]; Vac14 [HuRI, IntAct; PMID 25416956, 29892012]

Target: Bkgd
Identifier: Q5U2Q3
Protein name: Beta-keto L-gulonate decarboxylase